Alpha-ribazole biosynthesis in Pandoraea nosoerga

Class: Nucleoside biosynthesis. Proteins placed by automatic annotation (unreviewed entries).

Sub-pathway: alpha-ribazole from 5,6-dimethylbenzimidazole
Step 1 of 2: nicotinate-nucleotide--dimethylbenzimidazole phosphoribosyltransferase (EC 2.4.2.21). Genes: cobT_1 (PNO31109_03061, A0A5E4W8P2)
  5,6-dimethylbenzimidazole + nicotinate beta-D-ribonucleotide = alpha-ribazole 5'-phosphate + nicotinate + H(+) [RHEA:11196]
